Pectin degradation in Mesorhizobium temperatum

Class: Glycan metabolism. Proteins placed by automatic annotation (unreviewed entries).

Sub-pathway: 2-dehydro-3-deoxy-D-gluconate from pectin
Step 4 of 5: 5-dehydro-4-deoxy-D-glucuronate isomerase (EC 5.3.1.17). Genes: CIT26_31835 (A0A271L9T2), kduI (CIT26_27270, A0A271LCQ5)
  5-dehydro-4-deoxy-D-glucuronate = 3-deoxy-D-glycero-2,5-hexodiulosonate [RHEA:23896]
